A KEGG organism pathway
Organism: Hydrogenophilus thermoluteolus (Prokaryotes > Bacteria > other Pseudomonadota > Hydrogenophilus)
Projected from a reference pathway through KEGG orthologs, so not all of it need apply to this organism.

Genes:
- HPTL_1047: DNA polymerase III subunit epsilon [K02342; EC 2.7.7.7]
- HPTL_1459: DNA polymerase III subunit epsilon [K02342; EC 2.7.7.7]
- HPTL_2007: hypothetical protein [K02342; EC 2.7.7.7]
- HPTL_1443: DNA polymerase III subunit alpha [K02337; EC 2.7.7.7]
- HPTL_0299: DNA polymerase III subunit tau [K02343; EC 2.7.7.7]
- HPTL_1103: DNA polymerase III subunit delta' [K02341; EC 2.7.7.7]
- HPTL_1560: DNA polymerase III subunit delta [K02340; EC 2.7.7.7]
- HPTL_1359: DNA polymerase III subunit chi [K02339; EC 2.7.7.7]
- HPTL_0002: DNA polymerase III subunit beta [K02338; EC 2.7.7.7]
- HPTL_0375: replicative DNA helicase [K02314; EC 5.6.2.3]
- HPTL_1569: DNA primase [K02316; EC 2.7.7.101]
- HPTL_1824: single-stranded DNA-binding protein [K03111]
- HPTL_1046: ribonuclease HI [K03469; EC 3.1.26.4]
- rnhB (HPTL_0871): ribonuclease HII [K03470; EC 3.1.26.4]
- HPTL_1968: DNA polymerase I [K02335; EC 2.7.7.7]
- ligA (HPTL_1068): DNA ligase (NAD(+)) LigA [K01972; EC 6.5.1.2]

The pathway described above: DNA replication - Hydrogenophilus thermoluteolus
KEGG pathway htl03030
Class: Genetic Information Processing > Replication and repair
